Clusters of the STRING functional association network
Organism: Nematostella vectensis

CCAAT-binding factor complex, and RNA polymerase sigma factor 54 interaction domain: v1g82757, v1g88215, v1g239929, v1g240957, v1g105385, v1g223166, v1g149991, v1g248844, v1g225494, v1g225848
CCAAT-binding factor complex: v1g82757, v1g88215, v1g239929, v1g240957, v1g248844
Mixed, incl. U12 snRNA binding, and U1-C, C2H2-type zinc finger: v1g179653, v1g234681, v1g101242, v1g169205, v1g215025, v1g172658
RFX DNA-binding domain, and Ankyrin repeats (many copies): v1g25228, v1g110404, v1g122918, v1g246080, v1g173611
Homeodomain, and Myc-type, basic helix-loop-helix (bHLH) domain: v1g64855, v1g204664, v1g113172, v1g223244, v1g150808
Enone reductase activity, and Homeobox protein MOX-1/MOX-2: v1g88448, v1g202917, v1g203509, v1g29762, v1g71716, v1g245445, v1g128289, moxB, v1g48953, v1g145763
Enone reductase activity, and Protein palmitoylation: v1g88448, v1g202917, v1g71716, v1g245445, v1g145763
Mixed, incl. GPCR, family 3, extracellular calcium-sensing receptor-related, and Digestive tract development: v1g39924, v1g105783, v1g208034, v1g123764, v1g129319
Mixed, incl. WW domain, and PRP38 family: v1g183813, v1g165372, v1g165407, v1g185519, v1g105818, v1g243326, v1g211930, v1g245843, v1g218352, v1g218753, v1g41962
Mixed, incl. PRP38 family, and Contains two conserved F residues: v1g183813, v1g165407, v1g105818, v1g245843, v1g41962
Mixed, incl. D-galactoside/L-rhamnose binding SUEL lectin domain, and LicD family: v1g237703, v1g197998, v1g239321, v1g87157, v1g199617, v1g240290, v1g232200, v1g201856, v1g95031, v1g241064, v1g204009, v1g204814, v1g102384, v1g106614, v1g106512, v1g111952, v1g111827, v1g114386, v1g244736, v1g211777, v1g118227, v1g122916, v1g246049, v1g214225, v1g124735, v1g216054, v1g246865, v1g10117, v1g216684, v1g217724, v1g217885, v1g135171, v1g135193, v1g247949, v1g247950, v1g11702, v1g220996, v1g142154, v1g142158, v1g142145, v1g142168, v1g142157, v1g142165, v1g142147, v1g143134, v1g146703, v1g222681, v1g148507, v1g6437, v1g150662, v1g6369
Mixed, incl. D-galactoside/L-rhamnose binding SUEL lectin domain, and LicD family: v1g237703, v1g197998, v1g239321, v1g87157, v1g199617, v1g240290, v1g232200, v1g201856, v1g95031, v1g241064, v1g204009, v1g204814, v1g102384, v1g106614, v1g106512, v1g111952, v1g114386, v1g244736, v1g211777, v1g118227, v1g122916, v1g246049, v1g214225, v1g124735, v1g216054, v1g246865, v1g10117, v1g216684, v1g217724, v1g217885, v1g247949, v1g247950, v1g11702, v1g142154, v1g142158, v1g142145, v1g142168, v1g142157, v1g142165, v1g142147, v1g143134, v1g146703, v1g222681, v1g148507, v1g6437, v1g150662
Mixed, incl. D-galactoside/L-rhamnose binding SUEL lectin domain, and LicD family: v1g197998, v1g239321, v1g87157, v1g199617, v1g240290, v1g232200, v1g201856, v1g95031, v1g241064, v1g204814, v1g102384, v1g106512, v1g111952, v1g114386, v1g244736, v1g211777, v1g118227, v1g246049, v1g214225, v1g124735, v1g216054, v1g246865, v1g10117, v1g217724, v1g217885, v1g247949, v1g11702, v1g142154, v1g142158, v1g142145, v1g142168, v1g142157, v1g142165, v1g142147, v1g143134, v1g146703, v1g222681, v1g148507, v1g6437, v1g150662
Mixed, incl. D-galactoside/L-rhamnose binding SUEL lectin domain, and LicD family: v1g197998, v1g239321, v1g87157, v1g240290, v1g232200, v1g201856, v1g95031, v1g241064, v1g102384, v1g106512, v1g111952, v1g244736, v1g118227, v1g246049, v1g124735, v1g216054, v1g246865, v1g10117, v1g217724, v1g247949, v1g11702, v1g142154, v1g142158, v1g142145, v1g142168, v1g142157, v1g142165, v1g142147, v1g143134, v1g146703, v1g222681, v1g148507, v1g6437, v1g150662
Mixed, incl. D-galactoside/L-rhamnose binding SUEL lectin domain, and Leucine rich repeat 4: v1g197998, v1g239321, v1g87157, v1g240290, v1g201856, v1g95031, v1g102384, v1g106512, v1g111952, v1g244736, v1g118227, v1g124735, v1g216054, v1g10117, v1g247949, v1g11702, v1g142154, v1g142145, v1g142168, v1g142157, v1g142165, v1g142147, v1g143134, v1g146703, v1g222681, v1g148507, v1g6437, v1g150662
Mixed, incl. D-galactoside/L-rhamnose binding SUEL lectin domain, and SUZ domain: v1g197998, v1g239321, v1g87157, v1g240290, v1g95031, v1g102384, v1g106512, v1g111952, v1g244736, v1g118227, v1g216054, v1g10117, v1g247949, v1g11702, v1g142168, v1g142157, v1g142165, v1g142147, v1g146703, v1g222681, v1g148507, v1g6437
Mixed, incl. D-galactoside/L-rhamnose binding SUEL lectin domain, and SUZ domain: v1g239321, v1g240290, v1g95031, v1g102384, v1g106512, v1g111952, v1g244736, v1g118227, v1g216054, v1g247949, v1g142157, v1g142165, v1g142147, v1g146703, v1g222681, v1g6437
D-galactoside/L-rhamnose binding SUEL lectin domain, and SUZ domain: v1g240290, v1g95031, v1g102384, v1g111952, v1g244736, v1g118227, v1g216054, v1g142165, v1g222681, v1g6437
Mixed, incl. SUZ domain, and ZU5 domain: v1g240290, v1g244736, v1g118227, v1g216054, v1g142165
Mixed, incl. GAIN domain, N-terminal, and LRRC8, pannexin-like TM region: v1g199617, v1g204814, v1g114386, v1g211777, v1g214225, v1g217885
Leucine-rich repeat, typical subtype, and GPCR, family 2, secretin-like, conserved site: v1g79743, v1g199637, v1g30743, v1g201470, v1g96755, v1g204412, v1g241970, v1g106465, v1g208307, v1g111951, v1g113436, v1g56347, v1g210657, v1g114859, v1g211772, v1g14074, v1g128256, v1g140909, v1g222402, v1g156952
Leucine-rich repeat, typical subtype, and GPCR, family 2, secretin-like, conserved site: v1g79743, v1g30743, v1g201470, v1g96755, v1g241970, v1g208307, v1g111951, v1g113436, v1g210657, v1g114859, v1g14074, v1g128256, v1g140909, v1g222402, v1g156952
Mixed, incl. Cyclic nucleotide transport, and Leucine rich repeat C-terminal domain: v1g79743, v1g201470, v1g208307, v1g114859, v1g14074, v1g140909, v1g222402
Mixed, incl. TP53 Regulates Transcription of Caspase Activators and Caspases, and Leucine rich repeat C-terminal domain: v1g199637, v1g204412, v1g106465, v1g56347, v1g211772
Protein-glycine ligase activity, initiating, and CCDC92/74, N-terminal: v1g95252, v1g243936, v1g247673, v1g237587, v1g223321
Mixed, incl. Cornichon, and Protein serine/threonine phosphatase inhibitor activity: v1g201177, v1g50912, v1g104636, v1g24412, v1g167432, v1g247106, v1g131022, v1g223165, v1g224408, v1g9813
Cornichon, and Ionotropic glutamate receptor, metazoa: v1g50912, v1g104636, v1g24412, v1g167432, v1g131022
Villin/Gelsolin: v1g176973, v1g113215, v1g114639, v1g114712, v1g192951
Mixed, incl. GTPase complex, and Regulation of G protein-coupled receptor signaling pathway: v1g196253, v1g79984, v1g177378, v1g81082, v1g158666, v1g38477, v1g238736, v1g238752, v1g234118, v1g198777, v1g179295, v1g234158, v1g160731, v1g199785, v1g90006, v1g90876, v1g91303, v1g202155, v1g203678, v1g97737, v1g242737, v1g105798, v1g209465, v1g244057, v1g244849, v1g245014, v1g211995, v1g212694, v1g245803, v1g214428, v1g246204, v1g215259, v1g230662, v1g216174, v1g128857, v1g130042, v1g216887, v1g131013, v1g17538, v1g237532, v1g133486, v1g218198, v1g136537, v1g139162, v1g220143, v1g9455, v1g149831, v1g223939, v1g8401, v1g225027
Mixed, incl. GTPase complex, and Regulation of G protein-coupled receptor signaling pathway: v1g196253, v1g177378, v1g81082, v1g158666, v1g38477, v1g238736, v1g238752, v1g234118, v1g198777, v1g179295, v1g234158, v1g160731, v1g199785, v1g90006, v1g90876, v1g91303, v1g202155, v1g203678, v1g97737, v1g242737, v1g105798, v1g209465, v1g244057, v1g244849, v1g245014, v1g211995, v1g212694, v1g245803, v1g246204, v1g215259, v1g230662, v1g216174, v1g128857, v1g130042, v1g216887, v1g17538, v1g237532, v1g133486, v1g218198, v1g136537, v1g139162, v1g220143, v1g149831, v1g8401, v1g225027
Mixed, incl. GTPase complex, and Regulation of G protein-coupled receptor signaling pathway: v1g196253, v1g177378, v1g158666, v1g38477, v1g238736, v1g238752, v1g234118, v1g198777, v1g179295, v1g234158, v1g160731, v1g199785, v1g90006, v1g90876, v1g202155, v1g97737, v1g242737, v1g105798, v1g209465, v1g244057, v1g244849, v1g245014, v1g212694, v1g245803, v1g246204, v1g215259, v1g230662, v1g216174, v1g128857, v1g216887, v1g17538, v1g237532, v1g133486, v1g218198, v1g139162, v1g220143, v1g149831, v1g8401, v1g225027
GTPase complex, and GPCR proteolysis site, GPS, motif: v1g177378, v1g158666, v1g38477, v1g238752, v1g234118, v1g198777, v1g234158, v1g90006, v1g90876, v1g242737, v1g105798, v1g244849, v1g245014, v1g212694, v1g245803, v1g230662, v1g216174, v1g128857, v1g216887, v1g237532, v1g133486, v1g218198, v1g139162, v1g220143, v1g8401
GTPase complex, and GPCR proteolysis site, GPS, motif: v1g158666, v1g38477, v1g238752, v1g198777, v1g234158, v1g90006, v1g242737, v1g105798, v1g244849, v1g212694, v1g245803, v1g216174, v1g216887, v1g133486, v1g218198, v1g139162, v1g8401
Mixed, incl. Guanine nucleotide-binding protein, beta subunit, and Hexosaminidase D-like: v1g198777, v1g244849, v1g245803, v1g218198, v1g139162
GTPase complex: v1g158666, v1g38477, v1g238752, v1g234158, v1g242737, v1g212694, v1g216887
G-protein alpha subunit, group I, and Regulation of protein localization to cell cortex: v1g177378, v1g90876, v1g230662, v1g237532, v1g220143
Regulation of G protein-coupled receptor signaling pathway, and G alpha (q) signalling events: v1g196253, v1g179295, v1g202155, v1g97737, v1g209465, v1g244057, v1g246204, v1g17538, v1g149831, v1g225027
Mixed, incl. Arrestin, and GPCR kinase: v1g196253, v1g202155, v1g97737, v1g246204, v1g225027
Phosphoinositide phospholipase C family, and 1-phosphatidylinositol-4-phosphate 5-kinase activity: v1g198556, v1g89019, v1g161360, v1g101739, v1g103663, v1g114299, v1g125984, v1g131347, v1g136833, v1g1652, v1g146155
Phosphoinositide phospholipase C family: v1g198556, v1g161360, v1g103663, v1g125984, v1g146155
